Organism: Petunia axillaris
Source: MapMan bin assignment (PLAZA 5.0)

Genes assigned to this bin (2):
- Peaxi162Scf00009g01816
- Peaxi162Scf00141g00022

MapMan bin: Photosynthesis > photophosphorylation > photosystem II > LHC-II complex > component LHCb4
Identifier: 1.1.1.1.2
Parent bin: Photosynthesis > photophosphorylation > photosystem II > LHC-II complex
